Cysteine Metabolism in Alcanivorax hongdengensis A 11 3
Subsystem of EMBL GEMs Alcanivorax hongdengensis A 11 3, a genome-scale metabolic model of Alcanivorax hongdengensis A 11 3. It holds 11 reactions and 18 genes.
The model file names no subsystems; reactions are grouped by the subsystem or pathway that their identifiers have in BiGG, VMH, KEGG or MetaCyc, so a group may be only a fragment of its pathway.

1. Alanyl aminopeptidase (cys-gly) (AMPTASECG), EC 3.4.13.18
   Cys-Gly + H2O -> L-Cysteine + Glycine  (cytosol)
   Genes: WP_008927673.1 or WP_008928155.1 or WP_008929156.1

2. Cysteine Desulfhydrase (CYSDS), EC 4.4.1.8
   L-Cysteine + H2O -> Hydrogen sulfide + Ammonium + Pyruvate  (cytosol)
   Genes: WP_008928491.1

3. Cysteine synthase (CYSS), EC 2.5.1.65
   O-Acetyl-L-serine + Hydrogen sulfide -> Acetate + L-Cysteine + H+  (cytosol)
   Genes: WP_008928132.1 or WP_008929427.1

4. Cysteine desulfurase (CYSDSF)
   L-Cysteine -> L-Alanine + Sulfur  (cytosol)
   Genes: WP_008927673.1

5. Sulfate adenyltransferase (SADT2), EC 2.7.7.4
   ATP + GTP + H2O + Sulfate -> Adenosine 5'-phosphosulfate + GDP + Phosphate + Diphosphate  (cytosol)
   Genes: WP_008930598.1

6. Adenylyl-sulfate kinase (ADSK), EC 2.7.1.25
   Adenosine 5'-phosphosulfate + ATP -> ADP + H+ + 3'-Phosphoadenylyl sulfate  (cytosol)
   Genes: WP_008930051.1 or WP_008930065.1

7. Phosphoadenylyl-sulfate reductase (thioredoxin) (PAPSR), EC 1.8.4.8
   3'-Phosphoadenylyl sulfate + Reduced thioredoxin -> 2 H+ + Adenosine 3',5'-bisphosphate + Sulfite + Oxidized thioredoxin  (cytosol)
   Genes: WP_008927350.1 or WP_008928783.1 or WP_008930206.1

8. 3',5'-bisphosphate nucleotidase (BPNT), EC 3.1.3.7
   H2O + Adenosine 3',5'-bisphosphate -> AMP + Phosphate  (cytosol)
   Genes: WP_008928548.1 or WP_083851750.1

9. Phosphoadenylyl-sulfate reductase (glutaredoxin) (PAPSR2), EC 1.8.4.8
   Glutaredoxin (reduced) + 3'-Phosphoadenylyl sulfate -> Glutaredoxin (oxidized) + 2 H+ + Adenosine 3',5'-bisphosphate + Sulfite  (cytosol)
   Genes: WP_008927904.1 or WP_008929534.1

10. S-sulfo-L-cysteine sulfite lyase (SCYSSL)
   2 Reduced glutathione + S-Sulfo-L-cysteine -> L-Cysteine + Oxidized glutathione + H+ + Sulfite  (cytosol)

11. Serine O-acetyltransferase (SERAT), EC 2.3.1.30
   Acetyl-CoA + L-Serine <-> O-Acetyl-L-serine + CoA  (cytosol)
   Genes: WP_008927670.1 or WP_008929175.1

Genes: WP_008930051.1, WP_008930065.1, WP_008927673.1, WP_008928155.1, WP_008929156.1, WP_008928548.1, WP_083851750.1, WP_008928491.1, WP_008928132.1, WP_008929427.1, WP_008927350.1, WP_008928783.1, WP_008930206.1, WP_008927904.1, WP_008929534.1, WP_008930598.1, WP_008927670.1, WP_008929175.1